Organism: Physcomitrium patens
Source: MapMan bin assignment (MapMan store resource 542)

Genes assigned to this bin (5):
pp3c14_4980v3.1, pp3c15_9360v3.1, pp3c17_13710v3.1, pp3c20_5720v3.1, pp3c24_6460v3.1

MapMan bin: RNA biosynthesis > transcriptional regulation > NIN-like  transcription factor superfamily > transcription factor (RKD)
Identifier: 15.5.6.1
Parent bin: RNA biosynthesis > transcriptional regulation > NIN-like  transcription factor superfamily
